Organism: Saccharopolyspora spinosa. Proteins placed by automatic annotation (unreviewed entries).

Sub-pathway: dimethylallyl diphosphate from (2E)-4-hydroxy-3-methylbutenyl diphosphate
Step 1 of 1: 4-hydroxy-3-methylbut-2-enyl diphosphate reductase (EC 1.17.7.4). Genes: ispH (A8926_1994, A0A2N3XUM6), ispH (A8926_6053, A0A2N3Y4Z9)
  isopentenyl diphosphate + 2 oxidized [2Fe-2S]-[ferredoxin] + H2O = (2E)-4-hydroxy-3-methylbut-2-enyl diphosphate + 2 reduced [2Fe-2S]-[ferredoxin] + 2 H(+) [RHEA:24488]
  dimethylallyl diphosphate + 2 oxidized [2Fe-2S]-[ferredoxin] + H2O = (2E)-4-hydroxy-3-methylbut-2-enyl diphosphate + 2 reduced [2Fe-2S]-[ferredoxin] + 2 H(+) [RHEA:24825]
Step 1 of 1: 4-hydroxy-3-methylbut-2-enyl diphosphate reductase (EC 1.17.7.4). Genes: ispH (A8926_5847, A0A2N3Y4H4)
  dimethylallyl diphosphate + 2 oxidized [2Fe-2S]-[ferredoxin] + H2O = (2E)-4-hydroxy-3-methylbut-2-enyl diphosphate + 2 reduced [2Fe-2S]-[ferredoxin] + 2 H(+) [RHEA:24825]
  isopentenyl diphosphate + 2 oxidized [2Fe-2S]-[ferredoxin] + H2O = (2E)-4-hydroxy-3-methylbut-2-enyl diphosphate + 2 reduced [2Fe-2S]-[ferredoxin] + 2 H(+) [RHEA:24488]

Sub-pathway: dimethylallyl diphosphate from isopentenyl diphosphate
Step 1 of 1: isopentenyl-diphosphate Delta-isomerase (EC 5.3.3.2). Genes: idi (A8926_3463, A0A2N3XYG6)
  isopentenyl diphosphate = dimethylallyl diphosphate [RHEA:23284]

Pathway: dimethylallyl diphosphate biosynthesis (isoprenoid biosynthesis) in Saccharopolyspora spinosa.
